# Cellular respiration > oxidative phosphorylation > NADH dehydrogenase complex > non-core modules > beta subcomplex > component NDUFB1

Organism: Cucumis sativus L.
Source: MapMan bin assignment (PLAZA 5.0)

Genes assigned to this bin (2):
- CsaV3_UNG053450
- CsaV3_1G017030

Identifier: 2.4.1.4.2.1
Parent bin: Cellular respiration > oxidative phosphorylation > NADH dehydrogenase complex > non-core modules > beta subcomplex
